# Bacterial secretion system - Saccharothrix isguenensis
KEGG pathway sisg03070
Organism: Saccharothrix isguenensis (Prokaryotes > Bacteria > Actinomycetota > Saccharothrix)
The steps and any description are KEGG's general ones. This genome's genes are matched to them by orthology.
Only part of this genome's gene assignments is listed here.
Class: Environmental Information Processing > Membrane transport

Genes
  secG (ACRAKI_25975): preprotein translocase subunit SecG [K03075]
